Organism: Manihot esculenta
Source: PlantRegMap
Method: promoter motif matches that lie in conserved elements or pass the FunTFBS conservation filter

Targets with a functional binding site (FunTFBS) (14):
Manes.01G064700 Manes.01G182100 Manes.02G160900 Manes.03G150800 Manes.03G151500 Manes.05G070600 Manes.05G123400 Manes.05G182600 Manes.06G080100 Manes.07G114000 Manes.11G130900 Manes.14G039600 Manes.17G069200 Manes.S076400

Targets with a motif in a conserved element (44):
Manes.01G272100, Manes.02G006400, Manes.02G027900, Manes.02G047600, Manes.02G058300, Manes.02G152200, Manes.02G208500, Manes.03G039000, Manes.04G068600, Manes.05G002700, Manes.05G012100, Manes.05G029500, Manes.05G034200, Manes.05G075300, Manes.05G136400, Manes.05G176800, Manes.05G180500, Manes.06G078700, Manes.06G153600, Manes.07G098900, Manes.07G130100, Manes.08G035300, Manes.08G054900, Manes.09G043600, Manes.09G150200,
Manes.10G090800, Manes.11G038000, Manes.11G137200, Manes.12G045100, Manes.12G110900, Manes.12G116000, Manes.13G045100, Manes.14G014300, Manes.15G004500, Manes.15G005900, Manes.15G053000, Manes.15G140900, Manes.16G042800, Manes.17G059300, Manes.17G091800, Manes.18G067200, Manes.18G119500, Manes.S034500, Manes.S038500

Regulon: Manes.09G112700 targets
